Pathway: Ubiquinone and other terpenoid-quinone biosynthesis - Myxococcus stipitatus
KEGG pathway msd00130
Organism: Myxococcus stipitatus (Prokaryotes > Bacteria > Myxococcota > Myxococcus)
Derived from the reference map by orthology, which does not show that the pathway is active here.
Class: Metabolism > Metabolism of cofactors and vitamins

Ubiquinone (UQ), also called coenzyme Q, and plastoquinone (PQ) are electron carriers in oxidative phosphorylation and photosynthesis, respectively. The quinoid nucleus of ubiquinone is derived from the shikimate pathway; 4-hydroxybenzoate is directly formed from chorismate in bacteria, while it can be formed from either chorismate or tyrosine in yeast. The following biosynthesis of terpenoid moiety involves reactions of prenylation, decarboxylation, and three hydroxylations alternating with three methylations. The order of these reactions are somewhat different between bacteria and yeast. Phylloquinone (vitamin K1), menaquinone (vitamin K2), and tocopherol (vitamin E) are fat-soluble vitamins. Phylloquinone is a compound present in all photosynthetic plants serving as a cofactor for photosystem I-mediated electron transport. Menaquinone is an obligatory component of the electron-transfer pathway in bacteria.

[Menaquinone biosynthesis, chorismate (+ polyprenyl-PP) => menaquinol (module M00116, partly present)]
Step 1: Chorismate <=> Isochorismate (R01717, EC 5.4.4.2). Catalysed by isochorismate synthase: MYSTI_04306; menaquinone-specific isochorismate synthase: MYSTI_04447.
Step 2: Isochorismate => 2-Succinyl-5-enolpyruvyl-6-hydroxy-3-cyclohexene-1-carboxylate. Isochorismate + 2-Oxoglutarate <=> 2-Succinyl-5-enolpyruvyl-6-hydroxy-3-cyclohexene-1-carboxylate + CO2 (R08165, EC 2.2.1.9). Catalysed by 2-succinyl-5-enolpyruvyl-6-hydroxy-3-cyclohexene-1-carboxylate synthase: MYSTI_04446.
Step 3: 2-Succinyl-5-enolpyruvyl-6-hydroxy-3-cyclohexene-1-carboxylate => (1R,6R)-6-Hydroxy-2-succinylcyclohexa-2,4-diene-1-carboxylate. 2-Succinyl-5-enolpyruvyl-6-hydroxy-3-cyclohexene-1-carboxylate <=> (1R,6R)-6-Hydroxy-2-succinylcyclohexa-2,4-diene-1-carboxylate + Pyruvate (R08166, EC 4.2.99.20). Catalysed by 2-succinyl-6-hydroxy-2,4-cyclohexadiene-1-carboxylate synthase: MYSTI_04445.
Step 4: (1R,6R)-6-Hydroxy-2-succinylcyclohexa-2,4-diene-1-carboxylate => 2-Succinylbenzoate. 2-Succinylbenzoate + H2O <=> (1R,6R)-6-Hydroxy-2-succinylcyclohexa-2,4-diene-1-carboxylate (R04031, EC 4.2.1.113). Catalysed by o-succinylbenzoate synthase: MYSTI_04443.
Step 5: 2-Succinylbenzoate => 2-Succinylbenzoyl-CoA. ATP + 2-Succinylbenzoate + CoA <=> AMP + Diphosphate + 2-Succinylbenzoyl-CoA (R04030, EC 6.2.1.26). Catalysed by o-succinylbenzoate---CoA ligase: MYSTI_04442.
Step 6: 2-Succinylbenzoyl-CoA <=> 1,4-Dihydroxy-2-naphthoyl-CoA. 2-Succinylbenzoyl-CoA <=> 1,4-Dihydroxy-2-naphthoyl-CoA + H2O (R07263, EC 4.1.3.36). Catalysed by naphthoate synthase: MYSTI_03645.
Step 7: 1,4-Dihydroxy-2-naphthoyl-CoA => 1,4-Dihydroxy-2-naphthoate. Reaction R07262. No gene is listed for this step.
Step 8: 1,4-Dihydroxy-2-naphthoate + all-trans-Polyprenyl diphosphate => Demethylmenaquinol. all-trans-Polyprenyl diphosphate + 1,4-Dihydroxy-2-naphthoate <=> Demethylmenaquinol + Diphosphate + CO2 (R10757, EC 2.5.1.74). Catalysed by 1,4-dihydroxy-2-naphthoate polyprenyltransferase: MYSTI_04444.
Step 9: Demethylmenaquinol => Menaquinol. Demethylmenaquinol + S-Adenosyl-L-methionine <=> Menaquinol + S-Adenosyl-L-homocysteine (R09736, EC 2.1.1.163). Catalysed by demethylmenaquinone methyltransferase / 2-methoxy-6-polyprenyl-1,4-benzoquinol methylase: MYSTI_04449.

[Further reactions]
2-Methoxy-6-all-trans-polyprenyl-1,4-benzoquinol => 5-Methoxy-2-methyl-3-(all-trans-polyprenyl)benzene-1,4-diol. S-Adenosyl-L-methionine + 2-Methoxy-6-all-trans-polyprenyl-1,4-benzoquinol <=> S-Adenosyl-L-homocysteine + 5-Methoxy-2-methyl-3-(all-trans-polyprenyl)benzene-1,4-diol (R09737, EC 2.1.1.201). Catalysed by demethylmenaquinone methyltransferase / 2-methoxy-6-polyprenyl-1,4-benzoquinol methylase: MYSTI_04449.
Phylloquinol => Vitamin K1 epoxide. Gla protein + Vitamin K1 epoxide + H2O <=> Gla protein precursor + Phylloquinol + CO2 + Oxygen (R05144, EC 4.1.1.90). Catalysed by vitamin K-dependent gamma-carboxylase: MYSTI_05511.
Phylloquinone => Phylloquinol. Phylloquinone + NADH + H+ <=> Phylloquinol + NAD+ (R03816, EC 1.6.5.2). Catalysed by NAD(P)H dehydrogenase (quinone): MYSTI_05724; NAD(P)H dehydrogenase (quinone): MYSTI_03029, MYSTI_03689.
Menaquinol => 2,3-Epoxymenaquinone. 2,3-Epoxymenaquinone + Gla protein + H2O <=> Menaquinol + Gla protein precursor + CO2 + Oxygen (R09991, EC 4.1.1.90). Catalysed by vitamin K-dependent gamma-carboxylase: MYSTI_05511.
Menaquinone => Menaquinol. Menaquinone + H+ + NADH <=> Menaquinol + NAD+ (R02964, EC 1.6.5.2). Catalysed by NAD(P)H dehydrogenase (quinone): MYSTI_05724; NAD(P)H dehydrogenase (quinone): MYSTI_03029, MYSTI_03689.
3-(4-Hydroxyphenyl)pyruvate => Homogentisate. 3-(4-Hydroxyphenyl)pyruvate + Oxygen <=> Homogentisate + CO2 (R02521, EC 1.13.11.27). Catalysed by 4-hydroxyphenylpyruvate dioxygenase: MYSTI_05365.
2-Polyprenyl-6-methoxy-1,4-benzoquinone + S-Adenosyl-L-methionine <=> 2-Polyprenyl-3-methyl-6-methoxy-1,4-benzoquinone + S-Adenosyl-L-homocysteine (R08774). Catalysed by demethylmenaquinone methyltransferase / 2-methoxy-6-polyprenyl-1,4-benzoquinol methylase: MYSTI_04449.

[Compounds on the reference map, across all species]
L-Tyrosine; 4-Hydroxybenzoate; p-Coumaroyl-CoA; Chorismate; Geranyl diphosphate; Geranylgeranyl diphosphate; Ubiquinol; trans-Cinnamate; Homogentisate; 4-Coumarate; Menaquinone; Isochorismate; 3-(4-Hydroxyphenyl)pyruvate; Phylloquinone; alpha-Tocopherol; gamma-Tocopherol; 2-Succinylbenzoate; 4-Hydroxybenzoyl-CoA; 2-Succinylbenzoyl-CoA; Phylloquinol; 1,4-Dihydroxy-2-naphthoate; (R)-3-(4-Hydroxyphenyl)lactate; 4-(beta-D-Glucosyloxy)benzoate; all-trans-Nonaprenyl diphosphate; Phytyl diphosphate; 2-Polyprenylphenol; (1R,6R)-6-Hydroxy-2-succinylcyclohexa-2,4-diene-1-carboxylate; Menaquinol; all-trans-Polyprenyl diphosphate; 4-Hydroxy-3-polyprenylbenzoate; Vitamin K1 epoxide; Spirodilactone; Geranylhydroquinone; 2-Phytyl-1,4-naphthoquinone; delta-Tocopherol; beta-Tocopherol; alpha-Tocotrienol; beta-Tocotrienol; gamma-Tocotrienol; delta-Tocotrienol; 1,4-Dihydroxy-2-naphthoyl-CoA; 2-Methyl-6-phytylquinol; 2,3-Dimethyl-5-phytylquinol; 2-Succinyl-5-enolpyruvyl-6-hydroxy-3-cyclohexene-1-carboxylate; Plastoquinol-9; Futalosine; Dehypoxanthine futalosine; Cyclic dehypoxanthine futalosine; 1,4-Dihydroxy-6-naphthoate; Shikonin; 2-Polyprenyl-6-hydroxyphenol; 2-Polyprenyl-6-methoxyphenol; 3,4-Dihydroxy-5-polyprenylbenzoate; 3-Methoxy-4-hydroxy-5-polyprenylbenzoate; 2-Methyl-6-solanyl-1,4-benzoquinol; Geranyl-hydroxybenzoate; 3''-Hydroxy-geranylhydroquinone; Deoxyshikonin; Dihydroechinofuran; Dihydroshikonofuran; Demethylmenaquinol; 2-Methoxy-6-all-trans-polyprenyl-1,4-benzoquinol; 5-Methoxy-2-methyl-3-(all-trans-polyprenyl)benzene-1,4-diol; 2,3-Epoxymenaquinone; 6-Geranylgeranyl-2-methylbenzene-1,4-diol; 6-Geranylgeranyl-2,3-dimethylbenzene-1,4-diol; 3-[(1-Carboxyvinyl)oxy]benzoate; 6-Amino-6-deoxyfutalosine; Demethylphylloquinol; 3-Demethylubiquinol; 2-Carboxy-1,4-naphthoquinone

[Related pathways]
Oxidative phosphorylation; Phenylalanine, tyrosine and tryptophan biosynthesis; Terpenoid backbone biosynthesis
